L-lysine degradation via saccharopine pathway in Steinernema carpocapsae

Class: Amino-acid degradation. Proteins placed by automatic annotation (unreviewed entries).

Other members. Genes: L596_012294 (A0A4U5NX99), L596_004871 (A0A4V6I8G5)
